Organism: Novosphingobium kunmingense. Proteins placed by automatic annotation (unreviewed entries).

Sub-pathway: XMP from IMP
Step 1 of 1: IMP dehydrogenase (EC 1.1.1.205). Genes: guaB (B0I00_0947, A0A2N0I3J9)
  IMP + NAD(+) + H2O = XMP + NADH + H(+) [RHEA:11708]

Pathway: XMP biosynthesis via de novo pathway (purine metabolism) in Novosphingobium kunmingense.
